Siroheme biosynthesis in Leptobacterium flavescens

Class: Porphyrin-containing compound metabolism. Proteins placed by automatic annotation (unreviewed entries).

Sub-pathway: sirohydrochlorin from precorrin-2
Step 1 of 1: precorrin-2 dehydrogenase (EC 1.3.1.76). Genes: GWK08_03660 (A0A6P0UH04)
  precorrin-2 + NAD(+) = sirohydrochlorin + NADH + 2 H(+) [RHEA:15613]
